FMN biosynthesis in Bartonella ancashensis

Class: Cofactor biosynthesis. Proteins placed by automatic annotation (unreviewed entries).

Sub-pathway: FMN from riboflavin (ATP route)
Step 1 of 1: riboflavin kinase (EC 2.7.1.26); FAD synthase (EC 2.7.7.2). Genes: PU02_0174 (A0A0M4L781)
  riboflavin + ATP = FMN + ADP + H(+) [RHEA:14357]
  FMN + ATP + H(+) = FAD + diphosphate [RHEA:17237]
